Organism: Physcomitrium patens
Source: MapMan bin assignment (MapMan store resource 542)

Genes assigned to this bin (2):
- pp3c19_15590v3.1
- pp3c22_13930v3.1

MapMan bin: Photosynthesis > photophosphorylation > photosystem II > repair and reassembly cycle > assembly factor (MET1)
Identifier: 1.1.1.4.7
Parent bin: Photosynthesis > photophosphorylation > photosystem II > repair and reassembly cycle
